A KEGG organism pathway
Organism: Alteromonas australica H 17 (Prokaryotes > Bacteria > other Gammaproteobacteria > Alteromonas)
The steps and any description are KEGG's general ones. This genome's genes are matched to them by orthology.

## Reaction sequence 1 (genes listed for only part of it)
1) Pyruvate => (R)-2-Methylmalate. Reaction R07399. No gene is listed for this step.
2) (R)-2-Methylmalate <=> 2-Methylmaleate. (R)-2-Methylmalate <=> 2-Methylmaleate + H2O (R03896, EC 4.2.1.35). Catalysed by 3-isopropylmalate/(R)-2-methylmalate dehydratase large subunit: EP13_04470; 3-isopropylmalate/(R)-2-methylmalate dehydratase small subunit: leuD (EP13_04465).
3) 2-Methylmaleate <=> D-erythro-3-Methylmalate. 2-Methylmaleate + H2O <=> D-erythro-3-Methylmalate (R03898, EC 4.2.1.35). Catalysed by 3-isopropylmalate/(R)-2-methylmalate dehydratase large subunit: EP13_04470; 3-isopropylmalate/(R)-2-methylmalate dehydratase small subunit: leuD.
4) D-erythro-3-Methylmalate <=> 2-Oxobutanoate. 2-Oxobutanoate + CO2 + NADH + H+ <=> D-erythro-3-Methylmalate + NAD+ (R00994, EC 1.1.1.85). Catalysed by 3-isopropylmalate dehydrogenase: EP13_04475.

## Further reactions
* Pyruvate => Parapyruvate. Parapyruvate <=> 2 Pyruvate (R00008, EC 4.1.3.17). Catalysed by 4-hydroxy-4-methyl-2-oxoglutarate aldolase: EP13_17300.
* Pyruvate => (S)-2-Acetolactate. (S)-2-Acetolactate + CO2 <=> 2 Pyruvate (R00226, EC 2.2.1.6). Catalysed by acetolactate synthase I/II/III large subunit: EP13_02490, EP13_17475, EP13_17900; acetolactate synthase I/III small subunit: ilvH (EP13_02495).
* Itaconate <=> Itaconyl-CoA. ATP + Itaconate + CoA <=> ADP + Orthophosphate + Itaconyl-CoA (R02404, EC 6.2.1.5). Catalysed by succinyl-CoA synthetase alpha subunit: EP13_09580; succinyl-CoA synthetase beta subunit: sucC (EP13_09575).

Name of this pathway: C5-Branched dibasic acid metabolism - Alteromonas australica H 17
KEGG pathway aal00660
Class: Metabolism > Carbohydrate metabolism
